# Novobiocin biosynthesis - Christiangramia salexigens
KEGG pathway grl00401
Organism: Christiangramia salexigens (Prokaryotes > Bacteria > Bacteroidota > Christiangramia)
Genes are placed on KEGG's reference pathway by orthology. The organism may not use every step.
Class: Metabolism > Biosynthesis of other secondary metabolites

Reactions
* L-Tyrosine <=> 3-(4-Hydroxyphenyl)pyruvate. L-Tyrosine + 2-Oxoglutarate <=> 3-(4-Hydroxyphenyl)pyruvate + L-Glutamate (R00734, EC 2.6.1.1, 2.6.1.9). Catalysed by aspartate aminotransferase: LPB144_07280, LPB144_13080; histidinol-phosphate aminotransferase: LPB144_03205.
* Prephenate => 3-(4-Hydroxyphenyl)pyruvate. Prephenate + NAD+ <=> 3-(4-Hydroxyphenyl)pyruvate + CO2 + NADH + H+ (R01728, EC 1.3.1.12). Catalysed by prephenate dehydrogenase: LPB144_07540.
